TRNA-queuosine biosynthesis in Aphanothece sacrum FPU1

Class: tRNA modification. Proteins placed by automatic annotation (unreviewed entries).

Member: preQ1 synthase (EC 1.7.1.13). Genes: queF (AsFPU1_2180, A0A401IHJ5)
  7-aminomethyl-7-carbaguanine + 2 NADP(+) = 7-cyano-7-carbaguanine + 2 NADPH + 3 H(+) [RHEA:13409]
Member: tRNA-guanosine(34) preQ1 transglycosylase (EC 2.4.2.29). Genes: tgt (AsFPU1_0991, A0A401IEA0)
  7-aminomethyl-7-carbaguanine + guanosine(34) in tRNA = 7-aminomethyl-7-carbaguanosine(34) in tRNA + guanine [RHEA:24104]
Member: S-adenosylmethionine:tRNA ribosyltransferase-isomerase (EC 2.4.99.17). Genes: queA (AsFPU1_2120, A0A401IHN6)
  7-aminomethyl-7-carbaguanosine(34) in tRNA + S-adenosyl-L-methionine = epoxyqueuosine(34) in tRNA + adenine + L-methionine + 2 H(+) [RHEA:32155]
Member: epoxyqueuosine reductase (EC 1.17.99.6). Genes: queG (AsFPU1_0092, A0A401IBQ0)
  epoxyqueuosine(34) in tRNA + AH2 = queuosine(34) in tRNA + A + H2O [RHEA:32159]
